# Nutrient uptake > iron uptake

Organism: Cyanidioschyzon merolae
Source: MapMan bin assignment (Mercator4 X4, Ensembl Plants 39)

Nutrient uptake > iron uptake > non-vascular plant-specific uptake (4):
- CYME_CMQ004C (similar to high-affinity iron permease)
- CYME_CML004C (similar to high-affinity iron permease)
- CMN003C
- CYME_CMJ315C (similar to high-affinity iron permease)

Nutrient uptake > iron uptake > iron storage (3):
- CYME_CMN128C (hypothetical protein)
- CYME_CMP227C (probable ferritin, chloroplast precursor)
- CYME_CMT466C (similar to transmembrane calcium/manganese transporter Ccc1p)

Identifier: 25.4
Parent bin: Nutrient uptake
Child terms with annotated genes: Nutrient uptake > iron uptake > non-vascular plant-specific uptake (4); Nutrient uptake > iron uptake > iron storage (3)
